# Tyrosine metabolism - Corynebacterium freneyi
KEGG pathway cfy00350
Organism: Corynebacterium freneyi (Prokaryotes > Bacteria > Actinomycetota > Corynebacterium)
Projected from a reference pathway through KEGG orthologs, so not all of it need apply to this organism.
Class: Metabolism > Amino acid metabolism

## Reactions
  L-Tyrosine <=> 3-(4-Hydroxyphenyl)pyruvate. L-Tyrosine + 2-Oxoglutarate <=> 3-(4-Hydroxyphenyl)pyruvate + L-Glutamate (R00734, EC 2.6.1.9). Catalysed by histidinol-phosphate aminotransferase: I6L56_03715, cobC (I6L56_04455), I6L56_08990.
  L-Tyrosine <=> Phenol. L-Tyrosine + H2O <=> Phenol + Pyruvate + Ammonia (R00728, EC 4.1.99.2). Catalysed by tyrosine phenol-lyase: I6L56_04290.
  3-Fumarylpyruvate => Pyruvate + Fumarate. 3-Fumarylpyruvate + H2O <=> Fumarate + Pyruvate (R01085, EC 3.7.1.5). Catalysed by acylpyruvate hydrolase: I6L56_08255.
  Succinate semialdehyde => Succinate. Succinate semialdehyde + NAD+ + H2O <=> Succinate + NADH + H+ (R00713, EC 1.2.1.16). Catalysed by succinate-semialdehyde dehydrogenase / glutarate-semialdehyde dehydrogenase: I6L56_05340, I6L56_10735.
  Succinate semialdehyde => Succinate. Succinate semialdehyde + NADP+ + H2O <=> Succinate + NADPH + H+ (R00714, EC 1.2.1.16, 1.2.1.79). Catalysed by succinate-semialdehyde dehydrogenase / glutarate-semialdehyde dehydrogenase: I6L56_05340, I6L56_10735.
